Protein export - Arvicanthis niloticus (African grass rat)
KEGG pathway anu03060
Organism: Arvicanthis niloticus (African grass rat) (Eukaryotes > Animals > Mammals > Rodents)
Genes are placed on KEGG's reference pathway by orthology. The organism may not use every step.
Class: Genetic Information Processing > Folding, sorting and degradation

The protein export is the active transport of proteins from the cytoplasm to the exterior of the cell, or to the periplasmic compartment in Gram-negative bacteria. The sec dependent pathway is the general protein export system that transports newly synthesized proteins into or across the cell membrane. The translocation channel is formed from a conserved trimeric membrane protein complex, called the Sec61/SecY complex. The twin-arginine translocation (Tat) pathway is another protein transport system that transports folded proteins in bacteria, archaea, and chloroplasts. Many Tat systems comprise three functionally different membrane proteins, TatA, TatB, and TatC, but TatA and TatE seem to have overlapping functions, with TatA having by far the more important role.

Genes:
- Get3 (117723383): ATPase GET3 [K01551; EC 7.3.2.7, 7.3.-.-]
- Srp14 (117702950): signal recognition particle subunit SRP14 [K03104]
- Srp19 (117720191): signal recognition particle subunit SRP19 [K03105]
- Srp54 (117716878): signal recognition particle subunit SRP54 [K03106; EC 3.6.5.4]
- Srp68 (117711147): signal recognition particle subunit SRP68 [K03107]
- Srp72 (117712647): signal recognition particle subunit SRP72 [K03108]
- Srp9 (117721801): signal recognition particle subunit SRP9 [K03109]
- Oxa1l (117705268): mitochondrial inner membrane protein OXA1L [K03217]
- 117695322: protein transport protein SEC61 subunit gamma and related proteins [K07342]
- 117705156: protein transport protein SEC61 subunit gamma and related proteins [K07342]
- 117706286: protein transport protein Sec61 subunit gamma [K07342]
- Sec61g (117712796): LOW QUALITY PROTEIN: protein transport protein Sec61 subunit gamma [K07342]
- 117718135: protein transport protein SEC61 subunit gamma and related proteins [K07342]
- 117722858: protein transport protein SEC61 subunit gamma and related proteins [K07342]
- 117722954: protein transport protein SEC61 subunit gamma and related proteins [K07342]
- 117723741: protein transport protein Sec61 subunit gamma-like [K07342]
- Sec61b (117708260): protein transport protein Sec61 subunit beta [K09481]
- Hspa5 (117703982): endoplasmic reticulum chaperone BiP [K09490; EC 5.6.1.10]
- Sec63 (117724317): translocation protein SEC63 homolog [K09540]
- Immp1l (117703043): mitochondrial inner membrane protease subunit 1 [K09647; EC 3.4.21.-]
- Immp2l (117717091): mitochondrial inner membrane protease subunit 2 isoform X1 [K09648; EC 3.4.21.-]
- Sec61a2 (117713636): protein transport protein Sec61 subunit alpha isoform X1 [K10956]
- Sec61a1 (117714909): protein transport protein Sec61 subunit alpha [K10956]
- Srprb (143435433): signal recognition particle receptor subunit beta [K12272]
- Sec62 (117707128): translocation protein SEC62 isoform X1 [K12275]
- Spcs1 (117704914): signal peptidase complex subunit 1 [K12946; EC 3.4.-.-]
- Spcs2 (117713696): signal peptidase complex subunit 2 [K12947; EC 3.4.-.-]
- 117694455: signal peptidase complex subunit 3 [K12948; EC 3.4.-.-]
- Sec11c (117720217): signal peptidase complex catalytic subunit SEC11C isoform X1 [K13280; EC 3.4.21.89]
- Sec11a (117724922): signal peptidase complex catalytic subunit SEC11A isoform X1 [K13280; EC 3.4.21.89]
- Srpra (143438945): signal recognition particle receptor subunit alpha [K13431]
- Sgta (117696452): small glutamine-rich tetratricopeptide repeat-containing protein alpha isoform X1 [K16365]
- Sgta (143435807): small glutamine-rich tetratricopeptide repeat-containing protein alpha [K16365]
- Get1 (117717797): guided entry of tail-anchored proteins factor 1 [K22384]
- Get4 (143438015): Golgi to ER traffic protein 4 homolog isoform X1 [K23387]
- Ubl4a (117695233): ubiquitin-like protein 4A [K23388]
- Ubl4b (117707758): ubiquitin-like protein 4B [K23388]
- Bag6 (117724337): large proline-rich protein BAG6 [K23390]
- Tmem208 (117723235): transmembrane protein 208 [K27164]
